# Biotin metabolism - Citricoccus muralis
KEGG pathway cmua00780
Organism: Citricoccus muralis (Prokaryotes > Bacteria > Actinomycetota > Citricoccus)
The steps and any description are KEGG's general ones. This genome's genes are matched to them by orthology.
Class: Metabolism > Metabolism of cofactors and vitamins

Biotin (vitamin H or vitamin B7) is the essential cofactor of biotin-dependent carboxylases, such as pyruvate carboxylase and acetyl-CoA carboxylase. Mammals cannot synthesize biotin, while in bacteria, fungi, and plants it is synthesized from pimelate thioester through different pathways. In E. coli and many organisms, pimelate thioester is derived from malonyl-ACP. The pathway starts with the methylation to malonyl-ACP methyl ester, followed by the fatty acid chain elongation cycle to form pimeloyl-ACP methyl ester, which is then demethylated to form pimeloyl-ACP. Pimeloyl-ACP is converted to biotin through the final four steps in the biotin bicyclic ring assembly, which are conserved among biotin-producing organisms. In B. subtilis, biotin is derived from pimeloyl-ACP formed by oxidative cleavage of long-chain acyl-ACPs. Some bacteria synthesize biotin from pimeloyl-CoA derived from pimelate. Biotin is covalently attached to biotin-dependent carboxylase by biotin protein ligase, also known as holocarboxylase synthase in mammals, to form an active holocarboxylase. After degradation of the biotinylated carboxylase into biocytin, it is further degraded by biotinidase to release free biotin, which is recycled in holocarboxylase synthesis. Biotin is catabolized by beta-oxidation of the valeric acid side chain or oxidation of sulfur in the heterocyclic ring.

Reactions:
  Malonyl-[acp] methyl ester => 3-Ketoglutaryl-[acp] methyl ester. Malonyl-[acp] methyl ester + Malonyl-[acyl-carrier protein] <=> 3-Ketoglutaryl-[acp] methyl ester + CO2 + Acyl-carrier protein (R10115, EC 2.3.1.179). Catalysed by 3-oxoacyl-[acyl-carrier-protein] synthase II: fabF (P8192_06750).
  3-Ketoglutaryl-[acp] methyl ester => 3-Hydroxyglutaryl-[acp] methyl ester. 3-Ketoglutaryl-[acp] methyl ester + NADPH + H+ <=> 3-Hydroxyglutaryl-[acp] methyl ester + NADP+ (R10116, EC 1.1.1.100). Catalysed by 3-oxoacyl-[acyl-carrier protein] reductase: P8192_00415, P8192_02385, P8192_02495, P8192_07710, P8192_07785, P8192_13895, P8192_13900, P8192_14345.
  Glutaryl-[acp] methyl ester => 3-Ketopimeloyl-[acp] methyl ester. Glutaryl-[acp] methyl ester + Malonyl-[acyl-carrier protein] <=> 3-Ketopimeloyl-[acp] methyl ester + CO2 + Acyl-carrier protein (R10119, EC 2.3.1.179). Catalysed by 3-oxoacyl-[acyl-carrier-protein] synthase II: fabF.
  3-Ketopimeloyl-[acp] methyl ester => 3-Hydroxypimeloyl-[acp] methyl ester. 3-Ketopimeloyl-[acp] methyl ester + NADPH + H+ <=> 3-Hydroxypimeloyl-[acp] methyl ester + NADP+ (R10120, EC 1.1.1.100). Catalysed by 3-oxoacyl-[acyl-carrier protein] reductase: P8192_00415, P8192_02385, P8192_02495, P8192_07710, P8192_07785, P8192_13895, P8192_13900, P8192_14345.
  Dethiobiotin => Biotin. Dethiobiotin + Sulfur donor + 2 S-Adenosyl-L-methionine + 2 e- + 2 H+ <=> Biotin + 2 L-Methionine + 2 5'-Deoxyadenosine (R01078, EC 2.8.1.6). Catalysed by biotin synthase: bioB (P8192_09660).
  Biotin => Biotinyl-5'-AMP. ATP + Biotin <=> Diphosphate + Biotinyl-5'-AMP (R01074, EC 6.3.4.15). Catalysed by BirA family transcriptional regulator, biotin operon repressor / biotin---[acetyl-CoA-carboxylase] ligase: P8192_04975.
  Biotinyl-5'-AMP => Holo-[carboxylase]. Biotinyl-5'-AMP + Apo-[carboxylase] <=> AMP + Holo-[carboxylase] (R05145, EC 6.3.4.15). Catalysed by BirA family transcriptional regulator, biotin operon repressor / biotin---[acetyl-CoA-carboxylase] ligase: P8192_04975.
